A KEGG organism pathway
Organism: Breoghania sp. L-A4 (Prokaryotes > Bacteria > Alphaproteobacteria > Breoghania)
The steps and any description are KEGG's general ones. This genome's genes are matched to them by orthology.

## Reactions
* trans-Cinnamate => cis-3-(3-Carboxyethenyl)-3,5-cyclohexadiene-1,2-diol. trans-Cinnamate + Oxygen + NADH + H+ <=> cis-3-(3-Carboxyethenyl)-3,5-cyclohexadiene-1,2-diol + NAD+ (R06783, EC 1.14.12.19). Catalysed by 3-phenylpropionate/trans-cinnamate dioxygenase ferredoxin reductase component: D1F64_21055.
* trans-3-Hydroxycinnamate => trans-2,3-Dihydroxycinnamate. trans-3-Hydroxycinnamate + Oxygen + NADH + H+ <=> trans-2,3-Dihydroxycinnamate + H2O + NAD+ (R06787, EC 1.14.13.127). Catalysed by 3-(3-hydroxy-phenyl)propionate hydroxylase: D1F64_09950.
* Phenylacetyl-CoA => 2-(1,2-Epoxy-1,2-dihydrophenyl)acetyl-CoA. Phenylacetyl-CoA + Oxygen + NADPH + H+ <=> 2-(1,2-Epoxy-1,2-dihydrophenyl)acetyl-CoA + H2O + NADP+ (R09838, EC 1.14.13.149). Catalysed by ring-1,2-phenylacetyl-CoA epoxidase subunit PaaC: paaI (D1F64_10085).
* 5-Carboxy-2-pentenoyl-CoA => (3S)-3-Hydroxyadipyl-CoA. 5-Carboxy-2-pentenoyl-CoA + H2O <=> (3S)-3-Hydroxyadipyl-CoA (R06942, EC 4.2.1.17). Catalysed by enoyl-CoA hydratase: D1F64_01525.
* (3S)-3-Hydroxyadipyl-CoA => 3-Oxoadipyl-CoA. (3S)-3-Hydroxyadipyl-CoA + NAD+ <=> 3-Oxoadipyl-CoA + NADH + H+ (R06941, EC 1.1.1.157). Catalysed by 3-hydroxybutyryl-CoA dehydrogenase: D1F64_00055, D1F64_21875.
* 3-(3-Hydroxyphenyl)propanoic acid => 3-(2,3-Dihydroxyphenyl)propanoate. 3-(3-Hydroxyphenyl)propanoic acid + Oxygen + NADH + H+ <=> 3-(2,3-Dihydroxyphenyl)propanoate + H2O + NAD+ (R06786, EC 1.14.13.127). Catalysed by 3-(3-hydroxy-phenyl)propionate hydroxylase: D1F64_09950.
* Phenylpropanoate => cis-3-(Carboxy-ethyl)-3,5-cyclo-hexadiene-1,2-diol. Phenylpropanoate + Oxygen + NADH + H+ <=> cis-3-(Carboxy-ethyl)-3,5-cyclo-hexadiene-1,2-diol + NAD+ (R06782, EC 1.14.12.19). Catalysed by 3-phenylpropionate/trans-cinnamate dioxygenase ferredoxin reductase component: D1F64_21055.
* Phenylacetyl-CoA => Phenylacetic acid. Phenylacetyl-CoA + H2O <=> Phenylacetic acid + CoA (R09840, EC 3.1.2.-). Catalysed by acyl-CoA thioesterase: paaI (D1F64_10100).
* Phenylpyruvate <=> L-Phenylalanine. L-Phenylalanine + 2-Oxoglutarate <=> Phenylpyruvate + L-Glutamate (R00694, EC 2.6.1.1, 2.6.1.9). Catalysed by aspartate aminotransferase: D1F64_21180; histidinol-phosphate aminotransferase: D1F64_00715.
* Phenylpyruvate => 2-Hydroxyphenylacetate. Phenylpyruvate + Oxygen <=> 2-Hydroxyphenylacetate + CO2 (R01372, EC 1.13.11.27). Catalysed by 4-hydroxyphenylpyruvate dioxygenase: hppD (D1F64_20555).
* D-Phenylalanine <=> Phenylpyruvate. D-Phenylalanine + 2-Oxoglutarate <=> Phenylpyruvate + D-Glutamate (R01582, EC 2.6.1.21). Catalysed by D-alanine transaminase: D1F64_12835.
* 2-Phenylacetamide => Phenylacetic acid. 2-Phenylacetamide + H2O <=> Phenylacetic acid + Ammonia (R02540, EC 3.5.1.4). Catalysed by amidase: D1F64_08545, D1F64_17770, D1F64_21950.
* L-Phenylalanine => 2-Phenylacetamide. L-Phenylalanine + Oxygen <=> 2-Phenylacetamide + CO2 (R00698, EC 1.11.1.21). Catalysed by catalase-peroxidase: katG (D1F64_16800).
* L-Phenylalanine => Phenethylamine. L-Phenylalanine <=> Phenethylamine + CO2 (R00699, EC 4.1.1.28). Catalysed by aromatic-L-amino-acid/L-tryptophan decarboxylase: D1F64_10340.
* Phenethylamine <=> Phenylacetaldehyde. Phenethylamine + Oxygen + H2O <=> Phenylacetaldehyde + Ammonia + Hydrogen peroxide (R02613, EC 1.4.3.4). Catalysed by monoamine oxidase: D1F64_11095.
* L-Phenylalanine => L-Tyrosine. Tetrahydrobiopterin + L-Phenylalanine + Oxygen <=> Dihydrobiopterin + L-Tyrosine + H2O (R01795, EC 1.14.16.1). Catalysed by phenylalanine-4-hydroxylase: phhA (D1F64_18590).

Name of this pathway: Phenylalanine metabolism - Breoghania sp. L-A4
KEGG pathway brn00360
Class: Metabolism > Amino acid metabolism
